Organism: Erigeron canadensis
Source: MapMan bin assignment (PLAZA 5.0)

Genes assigned to this bin (1):
- ECA234G0434

MapMan bin: Protein translocation > nucleus > nucleocytoplasmic transport > nuclear pore complex (NPC) > inner ring > scaffold nucleoporin (NUP188)
Identifier: 23.5.1.1.2.2
Parent bin: Protein translocation > nucleus > nucleocytoplasmic transport > nuclear pore complex (NPC) > inner ring
